One subsystem of AGORA2 Paeniclostridium sordellii SSCC33587, a genome-scale metabolic model of Paeniclostridium sordellii SSCC33587, version 2.01: 29 reactions and 27 genes.
Reactions are grouped by the subsystem they have in other AGORA2 strains.

1. 6-phospho-beta-glucosidase, EC 3.2.1.86
   Water + Salicin 6-phosphate → 2-(Hydroxymethyl)phenol + D-Glucose 6-phosphate  (cytoplasm)
   Genes: Paeniclostridium_sordellii_SSCC33587__.RAST.CDS.2637 or Paeniclostridium_sordellii_SSCC33587__.RAST.CDS.31

2. alpha-D-Glucose 6-phosphate ketol-isomerase, EC 5.3.1.9
   D-Glucose 6-phosphate ⇌ beta-D-glucose 6-phosphate  (cytoplasm)
   Genes: Paeniclostridium_sordellii_SSCC33587__.RAST.CDS.2702

3. beta-D-Glucose 6-phosphate ketol-isomerase, EC 5.3.1.9
   beta-D-glucose 6-phosphate ⇌ D-Fructose 6-phosphate  (cytoplasm)
   Genes: Paeniclostridium_sordellii_SSCC33587__.RAST.CDS.2702

4. Phosphofructokinase, EC 2.7.1.11
   ATP + D-Fructose 6-phosphate → ADP + D-Fructose 1,6-bisphosphate + proton  (cytoplasm)
   Genes: Paeniclostridium_sordellii_SSCC33587__.RAST.CDS.2675

5. Fructose-Bisphosphate Aldolase, EC 4.1.2.13
   D-Fructose 1,6-bisphosphate ⇌ Dihydroxyacetone phosphate + Glyceraldehyde 3-phosphate  (cytoplasm)
   Genes: Paeniclostridium_sordellii_SSCC33587__.RAST.CDS.2881

6. Triose-Phosphate Isomerase, EC 5.3.1.1
   Dihydroxyacetone phosphate ⇌ Glyceraldehyde 3-phosphate  (cytoplasm)
   Genes: Paeniclostridium_sordellii_SSCC33587__.RAST.CDS.2755

7. Glyceraldehyde-3-Phosphate Dehydrogenase, EC 1.2.1.12, 1.2.1.59
   Glyceraldehyde 3-phosphate + Nicotinamide adenine dinucleotide + hydrogenphosphate ⇌ 3-Phospho-D-glyceroyl phosphate + proton + Nicotinamide adenine dinucleotide - reduced  (cytoplasm)
   Genes: Paeniclostridium_sordellii_SSCC33587__.RAST.CDS.2753 or Paeniclostridium_sordellii_SSCC33587__.RAST.CDS.872

8. Phosphoglycerate Kinase, EC 2.7.2.3
   3-Phospho-D-glycerate + ATP ⇌ 3-Phospho-D-glyceroyl phosphate + ADP  (cytoplasm)
   Genes: Paeniclostridium_sordellii_SSCC33587__.RAST.CDS.2754

9. Fructose-Bisphosphatase, EC 3.1.3.11
   D-Fructose 1,6-bisphosphate + Water → D-Fructose 6-phosphate + hydrogenphosphate  (cytoplasm)
   Genes: Paeniclostridium_sordellii_SSCC33587__.RAST.CDS.3405 or Paeniclostridium_sordellii_SSCC33587__.RAST.CDS.955

10. Glucose-6-Phosphate Isomerase, EC 5.3.1.9
   D-Glucose 6-phosphate ⇌ D-Fructose 6-phosphate  (cytoplasm)
   Genes: Paeniclostridium_sordellii_SSCC33587__.RAST.CDS.2702

11. Phosphoglucomutase, EC 5.4.2.2, 5.4.2.5, 5.4.2.8
   D-Glucose 1-phosphate ⇌ D-Glucose 6-phosphate  (cytoplasm)

12. Salicin 6 phosphate glucohydrolase, EC 3.2.1.86
   Water + Salicin 6-phosphate → 2-(Hydroxymethyl)phenol + beta-D-glucose 6-phosphate  (cytoplasm)
   Genes: Paeniclostridium_sordellii_SSCC33587__.RAST.CDS.31 or Paeniclostridium_sordellii_SSCC33587__.RAST.CDS.2637

13. Arbutin 6-phosphate glucohydrolase, EC 3.2.1.86
   Arbutin 6-phosphate + Water → D-Glucose 6-phosphate + Hydroquinone  (cytoplasm)
   Genes: Paeniclostridium_sordellii_SSCC33587__.RAST.CDS.2637 or Paeniclostridium_sordellii_SSCC33587__.RAST.CDS.31

14. Arbutin 6-phosphate glucohydrolase, EC 3.2.1.86
   Arbutin 6-phosphate + Water → beta-D-glucose 6-phosphate + Hydroquinone  (cytoplasm)
   Genes: Paeniclostridium_sordellii_SSCC33587__.RAST.CDS.2637 or Paeniclostridium_sordellii_SSCC33587__.RAST.CDS.31

15. alcohol dehydrogenase (ethanol), EC 1.1.1.1, 1.1.1.71
   Ethanol + Nicotinamide adenine dinucleotide ⇌ Acetaldehyde + proton + Nicotinamide adenine dinucleotide - reduced  (cytoplasm)
   Genes: Paeniclostridium_sordellii_SSCC33587__.RAST.CDS.1773 or Paeniclostridium_sordellii_SSCC33587__.RAST.CDS.2859

16. Aldehyde Dehydrogenase (Acetaldehyde, NAD), EC 1.2.1.3, 1.2.1.5
   Acetaldehyde + Water + Nicotinamide adenine dinucleotide → Acetate + 2 proton + Nicotinamide adenine dinucleotide - reduced  (cytoplasm)
   Genes: Paeniclostridium_sordellii_SSCC33587__.RAST.CDS.426

17. Acetyl Coenzyme A Synthetase, EC 6.2.1.1
   Acetate + ATP + Coenzyme A → Acetyl-CoA + AMP + Diphosphate  (cytoplasm)

18. 6-phospho-beta-glucosidase, EC 3.2.1.86
   6-Phospho-beta-D-glucosyl-(1,4)-D-glucose + Water → D-Glucose 6-phosphate + D-glucose  (cytoplasm)
   Genes: Paeniclostridium_sordellii_SSCC33587__.RAST.CDS.2637 or Paeniclostridium_sordellii_SSCC33587__.RAST.CDS.31

19. aldose 1-epimerase (glucose), reversible, EC 5.1.3.3
   beta D-glucose ⇌ D-glucose  (cytoplasm)
   Genes: Paeniclostridium_sordellii_SSCC33587__.RAST.CDS.1620

20. Enolase, EC 4.2.1.11
   D-Glycerate 2-phosphate ⇌ Water + Phosphoenolpyruvate  (cytoplasm)
   Genes: Paeniclostridium_sordellii_SSCC33587__.RAST.CDS.2757

21. Pyruvate Kinase, EC 2.7.1.40
   ADP + proton + Phosphoenolpyruvate → ATP + Pyruvate  (cytoplasm)
   Genes: Paeniclostridium_sordellii_SSCC33587__.RAST.CDS.2676

22. L-Lactate Dehydrogenase, EC 1.1.1.27
   L-lactate + Nicotinamide adenine dinucleotide ⇌ proton + Nicotinamide adenine dinucleotide - reduced + Pyruvate  (cytoplasm)
   Genes: Paeniclostridium_sordellii_SSCC33587__.RAST.CDS.2818 or Paeniclostridium_sordellii_SSCC33587__.RAST.CDS.1612

23. Pyruvate,phosphate dikinase., EC 2.7.9.1
   ATP + hydrogenphosphate + Pyruvate → AMP + proton + Phosphoenolpyruvate + Diphosphate  (cytoplasm)
   Genes: Paeniclostridium_sordellii_SSCC33587__.RAST.CDS.277

24. fructose-1-phosphate kinase, EC 2.7.1.56
   ATP + D-Fructose 1-phosphate → ADP + D-Fructose 1,6-bisphosphate + proton  (cytoplasm)
   Genes: Paeniclostridium_sordellii_SSCC33587__.RAST.CDS.903 and Paeniclostridium_sordellii_SSCC33587__.RAST.CDS.812

25. glucose-1-phosphate adenylyltransferase, EC 2.7.7.27
   ATP + D-Glucose 1-phosphate + proton → ADP alpha-D-glucoside(2-) + Diphosphate  (cytoplasm)
   Genes: Paeniclostridium_sordellii_SSCC33587__.RAST.CDS.3048 and Paeniclostridium_sordellii_SSCC33587__.RAST.CDS.3047

26. pyruvate dehydrogenase (dihydrolipoamide dehydrogenase), EC 1.8.1.4
   dihydrolipoamide + Nicotinamide adenine dinucleotide → proton + lipoamide + Nicotinamide adenine dinucleotide - reduced  (cytoplasm)
   Genes: Paeniclostridium_sordellii_SSCC33587__.RAST.CDS.2937

27. Phosphofructokinase, EC 2.7.1.11
   ATP + D-Tagatose 6-phosphate → ADP + proton + D-Tagatose 1,6-biphosphate  (cytoplasm)
   Genes: (Paeniclostridium_sordellii_SSCC33587__.RAST.CDS.812 and Paeniclostridium_sordellii_SSCC33587__.RAST.CDS.903) or Paeniclostridium_sordellii_SSCC33587__.RAST.CDS.2675

28. Phosphoglycerate Mutase, EC 5.4.2.1, 5.4.2.11, 5.4.2.12
   D-Glycerate 2-phosphate ⇌ 3-Phospho-D-glycerate  (cytoplasm)
   Genes: Paeniclostridium_sordellii_SSCC33587__.RAST.CDS.1510 or Paeniclostridium_sordellii_SSCC33587__.RAST.CDS.2756

29. D-Glyceraldehyde:NAD+ Oxidoreductase Ec:1.2.1.3
   D-Glyceraldehyde + Water + Nicotinamide adenine dinucleotide ⇌ D-glycerate + 2 proton + Nicotinamide adenine dinucleotide - reduced  (cytoplasm)
   Genes: Paeniclostridium_sordellii_SSCC33587__.RAST.CDS.426

Subsystem: Glycolysis/gluconeogenesis